One subsystem of AGORA2 Faecalibacterium cf prausnitzii KLE1255, a genome-scale metabolic model of Faecalibacterium cf prausnitzii KLE1255, version 2.01: 6 reactions and 6 genes.

1. N-acetylglutamate synthase, EC 2.3.1.1
   Acetyl-CoA + L-glutamate -> N-acetyl-L-glutamate(2-) + CoA + H+  (cytosol)
   Genes: 748224.3.430_19_1.peg or 748224.3.430_19_1.peg

2. Acetylornithine deacetylase, reversible, EC 3.5.1.14, 3.5.1.16
   N(2)-acetyl-L-ornithine + H2O <-> Acetate + Ornithine  (cytosol)
   Genes: 748224.3.428_8.peg

3. ornithine carbamoyltransferase, EC 2.1.3.3
   Carbamoyl phosphate + Ornithine <-> L-citrulline + H+ + phosphate  (cytosol)
   Genes: 748224.3.2209_21.peg or 748224.3.427_21.peg

4. N-acetyl-g-glutamyl-phosphate reductase, EC 1.2.1.38
   2-acetamido-5-oxopentanoate + NADP+ + phosphate <-> N-acetyl-L-gamma-glutamyl phosphate(3-) + H+ + NADPH  (cytosol)
   Genes: 748224.3.429_5.peg

5. L-Glutamate 5-Semialdehyde Dehydratase (Spontaneous)
   L-Glutamate 5-semialdehyde -> 1-Pyrroline-5-carboxylate + H2O + H+  (cytosol)

6. Spermidine Synthase, EC 2.5.1.16
   S-Adenosylmethioninamine + Putrescine -> 5-Methylthioadenosine + H+ + Spermidine  (cytosol)
   Genes: 748224.3.peg.1552

Genes: 748224.3.430_19_1.peg, 748224.3.428_8.peg, 748224.3.429_5.peg, 748224.3.2209_21.peg, 748224.3.427_21.peg, 748224.3.peg.1552

Subsystem: Urea cycle